Transferases: glycosyltransferases (EC 2.4) in the metabolic network rhea_METTH of Methanothermobacter thermautotrophicus (strain ATCC 29096 / DSM 1053 / JCM 10044 / NBRC 100330 / Delta H) (Methanobacterium thermoautotrophicum)

- S-methyl-5'-thioinosine phosphorylase: 5-(methylsulfanyl)-alpha-D-ribose 1-phosphate + hypoxanthine <=> S-methyl-5'-thioinosine + phosphate [generic compartment 1]. Genes: mtnP. EC 2.4.2.44
- beta-ribofuranosylphenol 5'-phosphate synthase: 4-(beta-D-ribofuranosyl)aminobenzene 5'-phosphate + diphosphate + CO2 <=> 5-phospho-alpha-D-ribose 1-diphosphate + H(+) + 4-aminobenzoate [generic compartment 1]. Genes: MTH_RS03910. EC 2.4.2.54
- beta-ribofuranosylphenol 5'-phosphate synthase: diphosphate + CO2 + 4-(beta-D-ribofuranosyl)phenol 5'-phosphate <=> 5-phospho-alpha-D-ribose 1-diphosphate + 4-hydroxybenzoate + H(+) [generic compartment 1]. Genes: MTH_RS03910. EC 2.4.2.54
- hypoxanthine phosphoribosyltransferase: GMP + diphosphate <=> 5-phospho-alpha-D-ribose 1-diphosphate + guanine [generic compartment 1]. Genes: hpt. EC 2.4.2.8
- hypoxanthine phosphoribosyltransferase: IMP + diphosphate <=> 5-phospho-alpha-D-ribose 1-diphosphate + hypoxanthine [generic compartment 1]. Genes: hpt. EC 2.4.2.8
- ATP phosphoribosyltransferase: diphosphate + 1-(5-phospho-beta-D-ribosyl)-ATP <=> 5-phospho-alpha-D-ribose 1-diphosphate + ATP [generic compartment 1]. Genes: hisG. EC 2.4.2.17
- tRNA-guanine(15) transglycosylase: 7-cyano-7-carbaguanosine(15) in tRNA + guanine <=> guanosine(15) in tRNA + 7-cyano-7-carbaguanine [generic compartment 1]. Genes: tgtA. EC 2.4.2.48
- sulfide-dependent adenosine diphosphate thiazole synthase: hydrogen sulfide + NAD(+) + glycine <=> H(+) + nicotinamide + ADP-5-ethyl-4-methylthiazole-2-carboxylate + 3 H2O [generic compartment 1]. Genes: MTH_RS07760. EC 2.4.2.59
- amidophosphoribosyltransferase: diphosphate + 5-phospho-beta-D-ribosylamine + L-glutamate <=> 5-phospho-alpha-D-ribose 1-diphosphate + L-glutamine + H2O [generic compartment 1]. Genes: purF. EC 2.4.2.14
- nicotinate-nucleotide diphosphorylase (carboxylating): nicotinate beta-D-ribonucleotide + diphosphate + CO2 <=> 5-phospho-alpha-D-ribose 1-diphosphate + 2 H(+) + quinolinate [generic compartment 1]. Genes: nadC. EC 2.4.2.19
- orotate phosphoribosyltransferase: orotidine 5'-phosphate + diphosphate <=> 5-phospho-alpha-D-ribose 1-diphosphate + orotate [generic compartment 1]. Genes: pyrE. EC 2.4.2.10
- anthranilate phosphoribosyltransferase: diphosphate + N-(5-phospho-beta-D-ribosyl)anthranilate <=> 5-phospho-alpha-D-ribose 1-diphosphate + anthranilate [generic compartment 1]. Genes: trpD. EC 2.4.2.18
- uracil phosphoribosyltransferase: diphosphate + UMP <=> 5-phospho-alpha-D-ribose 1-diphosphate + uracil [generic compartment 1]. Genes: upp. EC 2.4.2.9
